L-leucine degradation in Bipolaris maydis C5

Class: Amino-acid degradation. Proteins placed by automatic annotation (unreviewed entries).

Sub-pathway: (S)-3-hydroxy-3-methylglutaryl-CoA from 3-isovaleryl-CoA
Step 2 of 3: methylcrotonoyl-CoA carboxylase (EC 6.4.1.4). Genes: COCHEDRAFT_1168890 (M2V5G2)
  3-methylbut-2-enoyl-CoA + hydrogencarbonate + ATP = 3-methyl-(2E)-glutaconyl-CoA + ADP + phosphate + H(+) [RHEA:13589]
